# Lipid metabolism > lipid trafficking

Organism: Allium sativum
Source: MapMan bin assignment (PLAZA 5.0)

Lipid metabolism > lipid trafficking > endoplasmic reticulum-plasma membrane lipid transfer (5):
Asa3G02033, Asa5G00733, Asa6G05208, Asa8G05221, Asa8G05311

Lipid metabolism > lipid trafficking > endoplasmic reticulum-plastid lipid transfer (56):
- Asa7G07242
- Asa2G06394
- Asa3G00410
- Asa4G02545
- Asa6G04593
- Asa6G04592
- Asa3G04592
- Asa7G06002
- Asa5G02522
- Asa3G02370
- Asa4G05163
- Asa8G03361
- Asa1G01721
- Asa5G01769
- Asa7G02392
- Asa6G00848
- Asa7G05026
- Asa7G06074
- Asa5G03336
- Asa7G06396
- Asa4G05164
- Asa2G04079
- Asa0G01666
- Asa6G01865
- Asa6G01062
- Asa4G05160
- Asa7G06397
- Asa3G00411
- Asa4G02546
- Asa2G02166
- Asa1G02449
- Asa5G03335
- Asa2G03587
- Asa8G01905
- Asa2G04386
- Asa8G01994
- Asa7G02440
- Asa3G04472
- Asa5G04318
- Asa2G04078
- Asa0G04146
- Asa7G07241
- Asa7G03348
- Asa1G04048
- Asa5G01630
- Asa5G02514
- Asa7G06073
- Asa3G00765
- Asa8G05860
- Asa6G02596
- Asa2G03585
- Asa2G02102
- Asa3G02331
- Asa7G00561
- Asa8G05581
- Asa6G03515

Lipid metabolism > lipid trafficking > fatty acid export protein (FAX) (9):
- Asa0G02623
- Asa0G03339
- Asa3G03883
- Asa4G00088
- Asa4G03953
- Asa4G05484
- Asa4G06140
- Asa5G05755
- Asa6G04757

Lipid metabolism > lipid trafficking > peroxisomal fatty acid transporter (PXA1) (1):
Asa7G04321

Lipid metabolism > lipid trafficking > fatty acid transporter (ABCA) (2):
- Asa6G00790
- Asa6G00789

Identifier: 5.8
Parent bin: Lipid metabolism
Child terms with annotated genes: Lipid metabolism > lipid trafficking > endoplasmic reticulum-plasma membrane lipid transfer (5); Lipid metabolism > lipid trafficking > endoplasmic reticulum-plastid lipid transfer (56); Lipid metabolism > lipid trafficking > fatty acid export protein (FAX) (9); Lipid metabolism > lipid trafficking > peroxisomal fatty acid transporter (PXA1) (1); Lipid metabolism > lipid trafficking > fatty acid transporter (ABCA) (2)
